germacrene biosynthesis

Organism: Capsicum annuum
Source: CannuumCyc enzyme list, placed on PMN pathways by enzyme name (computationally predicted pathway/genome database)

Reaction steps:
1. (2E,6E)-farnesyl diphosphate => (E,E)-germacrene B + diphosphate (EC 4.2.3.71; RXN-8553)
   enzyme: germacrene B synthase, encoded by CA06g11550
2. (2E,6E)-farnesyl diphosphate => germacrene C + diphosphate (EC 4.2.3.60; RXN-8561)
   enzyme: germacrene C synthase, encoded by CA06g11570
3. (2E,6E)-farnesyl diphosphate => (-)-germacrene D + diphosphate (EC 4.2.3.75; RXN-8562)
   enzyme: (+)-germacrene D synthase, encoded by CA12g08100, CA12g08110, CA00g83020, CA00g83030, CA02g13600, CA09g15020, CA09g15030, CA09g15040, CA09g15210, CA09g15240, CA09g15270, CA09g15290
   enzyme: germacrene D synthase, encoded by CA12g12530, CA03g00590, CA06g11290, CA06g11510, CA06g11560, CA07g03310, CA09g15190, CA09g15230, CA09g15280
4. (2E,6E)-farnesyl diphosphate => (+)-germacrene D + diphosphate (EC 4.2.3.77; RXN-8939)
   enzyme: (+)-germacrene D synthase, encoded by CA12g08100, CA12g08110, CA00g83020, CA00g83030, CA02g13600, CA09g15020, CA09g15030, CA09g15040, CA09g15210, CA09g15240, CA09g15270, CA09g15290
   enzyme: germacrene D synthase, encoded by CA12g12530, CA03g00590, CA06g11290, CA06g11510, CA06g11560, CA07g03310, CA09g15190, CA09g15230, CA09g15280
5. (2E,6E)-farnesyl diphosphate => (+)-(R)-germacrene-A + diphosphate (EC 4.2.3.23; RXN-11527)
   no enzyme is linked to this step in the database

Genes (23): CA06g11550, CA06g11570, CA12g08100, CA12g08110, CA12g12530, CA03g00590, CA00g83020, CA00g83030, CA02g13600, CA06g11290, CA06g11510, CA06g11560, CA07g03310, CA09g15020, CA09g15030, CA09g15040, CA09g15190, CA09g15210, CA09g15230, CA09g15240, CA09g15270, CA09g15280, CA09g15290

Identifier: PWY-5733
Synonyms: germacrene pathway
Pathway class: Sesquiterpenoid Biosynthesis
Linked pathways: germacrene A -> costunolide biosynthesis I; (2E,6E)-farnesyl diphosphate -> trans, trans-farnesyl diphosphate biosynthesis
Expected taxonomic range: Magnoliopsida
Expected taxonomic range: Magnoliopsida
References: PMID 14756770, 16839518, 9701594, 12127586, 9482865, 12031443

Summary (from the reference record of this pathway):
Germacrenes are the bitter sesquiterpene olefins produced by a number of plants as compounds that possess antifeedant, antimicrobial and insecticidal properties and they are also insect pheromones. There are 4 known types of germacrenes, germacrene A, (E,E)-germacrene B, germacrene C, (-)-germacrene D, which are unstable due to their susceptibility to proton-induced cyclization towards α-selinen and β-selinene [PMID 9701594]. Most of these compounds can exist as enantiomers. germacrene A is postulated to be an intermediate bound to sesquiterpene cyclase in biosynthesis of patchoulol, aristolochene, capsidiol and vetispiradiene. (-)-germacrene D role in insect response studies shows that, the insect neurons targetting this compound, is highly selective for it amongst a host of similar compounds and conveys the significance of compounds as biological signals to the insects. Germacrene synthases, the specific sesquiterpene synthase that cyclizes (2E,6E)-farnesyl diphosphate into germacrenes have been isolated from a number of plants including, Solidago canadensis [PMID 12127586], Solanum lycopersicum [PMID 9482865], Lactuca sativa [PMID 12031443] and others. The enantiomeric-specific synthases produce different enantiomeric products [PMID 16839518]. The biosynthesis of these compounds involves stereoselective oxidizing enzymes that might be useful as catalysts in organic syntheses [PMID 9701594]. Active site modification and mutagenesis studies show that subtle changes in the active site residues are necessary for carrying out the synthesis of enantiomeric germacrenes [PMID 12127586].
